ZNF280B: predicted functional interactions
Reactome functional interaction network. Organism: Homo sapiens.

- ZNF280B has a predicted functional interaction (classifier score) with ZNF280A (0.96).